Glycerolipid metabolism - Rathayibacter rathayi
KEGG pathway rry00561
Organism: Rathayibacter rathayi (Prokaryotes > Bacteria > Actinomycetota > Rathayibacter)
The steps and any description are KEGG's general ones. This genome's genes are matched to them by orthology.
Class: Metabolism > Lipid metabolism

Acylglycerol degradation (module M00098, partly present):
Step 1: Triacylglycerol => 1,2-Diacyl-sn-glycerol. Triacylglycerol + H2O <=> 1,2-Diacyl-sn-glycerol + Fatty acid (R02250, EC 3.1.1.3). Catalysed by triacylglycerol lipase: C1O28_01490.
Step 2: 1,2-Diacyl-sn-glycerol => 1-Acylglycerol. 1,2-Diacyl-sn-glycerol + H2O <=> 1-Acylglycerol + Fatty acid (R02687, EC 3.1.1.3). Catalysed by triacylglycerol lipase: C1O28_01490.
Step 3: 1-Acylglycerol => Glycerol. Reaction R01351. No gene is listed for this step.

Further reactions:
  1-Acyl-sn-glycerol 3-phosphate => Phosphatidate. Phosphatidate + CoA <=> 1-Acyl-sn-glycerol 3-phosphate + Acyl-CoA (R02241, EC 2.3.1.51). Catalysed by 1-acyl-sn-glycerol-3-phosphate acyltransferase: C1O28_08065, C1O28_04805.
  sn-Glycerol 3-phosphate => Glycerol. sn-Glycerol 3-phosphate + H2O <=> Glycerol + Orthophosphate (R00841, EC 3.1.3.21). Catalysed by glycerol-1-phosphatase: C1O28_12455.
  Glycerol => sn-Glycerol 3-phosphate. ATP + Glycerol <=> ADP + sn-Glycerol 3-phosphate (R00847, EC 2.7.1.30). Catalysed by glycerol kinase: glpK (C1O28_03165).
  1,2-Diacyl-sn-glycerol => Phosphatidate. ATP + 1,2-Diacyl-sn-glycerol <=> ADP + Phosphatidate (R02240, EC 2.7.1.107). Catalysed by diacylglycerol kinase (ATP): C1O28_00280, C1O28_11460.
  Digalactosyl-diacylglycerol => 1,2-Diacyl-3-beta-D-galactosyl-sn-glycerol. Digalactosyl-diacylglycerol + H2O <=> 1,2-Diacyl-3-beta-D-galactosyl-sn-glycerol + D-Galactose (R04470, EC 3.2.1.22). Catalysed by alpha-galactosidase: C1O28_11695, C1O28_11705.
  Glycerone => Glycerone phosphate. Phosphoenolpyruvate + Glycerone <=> Pyruvate + Glycerone phosphate (R01012, EC 2.7.1.121). Catalysed by phosphoenolpyruvate---glycerone phosphotransferase subunit DhaK: C1O28_05005; phosphoenolpyruvate---glycerone phosphotransferase subunit DhaL: dhaL (C1O28_05010); phosphoenolpyruvate---glycerone phosphotransferase subunit DhaM: C1O28_05015.
  D-Glycerate => 2-Phospho-D-glycerate. D-Glycerate + ATP <=> 2-Phospho-D-glycerate + ADP (R08572, EC 2.7.1.165). Catalysed by glycerate 2-kinase: C1O28_10175.
  Glycerol <=> D-Glyceraldehyde. Glycerol + NADP+ <=> D-Glyceraldehyde + NADPH + H+ (R01041, EC 1.1.1.2). Catalysed by alcohol dehydrogenase (NADP+): C1O28_02345.
